Pathway: Stilbenoid, diarylheptanoid and gingerol biosynthesis - Elaeis guineensis (African oil palm)
KEGG pathway egu00945
Organism: Elaeis guineensis (African oil palm) (Eukaryotes > Plants > Monocots > Palm family)
Projected from a reference pathway through KEGG orthologs, so not all of it need apply to this organism.
Class: Metabolism > Biosynthesis of other secondary metabolites

Reactions
Cinnamoyl-CoA => p-Coumaroyl-CoA. Cinnamoyl-CoA + [Reduced NADPH---hemoprotein reductase] + Oxygen <=> p-Coumaroyl-CoA + [Oxidized NADPH---hemoprotein reductase] + H2O (R08815, EC 1.14.14.91). Catalysed by trans-cinnamate 4-monooxygenase: 105044830, 105045995, 105049276, 105050451, 105052309, 105057212.
p-Coumaroyl-CoA => 4-Coumaroylshikimate. p-Coumaroyl-CoA + Shikimate <=> CoA + 4-Coumaroylshikimate (R02416, EC 2.3.1.133). Catalysed by shikimate O-hydroxycinnamoyltransferase: 105037012, 105037184, 105060153, 105060154, 140853465, 140854846, 140854847.
4-Coumaroylshikimate => 5-O-Caffeoylshikimic acid. 4-Coumaroylshikimate + [Reduced NADPH---hemoprotein reductase] + Oxygen <=> 5-O-Caffeoylshikimic acid + [Oxidized NADPH---hemoprotein reductase] + H2O (R06582, EC 1.14.14.96). Catalysed by 5-O-(4-coumaroyl)-D-quinate 3'-monooxygenase: 105033349, 105052441.
5-O-Caffeoylshikimic acid => Caffeoyl-CoA. 5-O-Caffeoylshikimic acid + CoA <=> Caffeoyl-CoA + Shikimate (R07433, EC 2.3.1.133). Catalysed by shikimate O-hydroxycinnamoyltransferase: 105037012, 105037184, 105060153, 105060154, 140853465, 140854846, 140854847.
Caffeoyl-CoA => Feruloyl-CoA. S-Adenosyl-L-methionine + Caffeoyl-CoA <=> S-Adenosyl-L-homocysteine + Feruloyl-CoA (R01942, EC 2.1.1.104). Catalysed by caffeoyl-CoA O-methyltransferase: 105032439, 105050332, 105051169, 105051171, 105051182, 140851598, 140852054.
p-Coumaroyl-CoA => p-Coumaroyl quinic acid. p-Coumaroyl-CoA + Quinate <=> CoA + p-Coumaroyl quinic acid (R07432, EC 2.3.1.133). Catalysed by shikimate O-hydroxycinnamoyltransferase: 105037012, 105037184, 105060153, 105060154, 140853465, 140854846, 140854847.
p-Coumaroyl quinic acid => Chlorogenate. p-Coumaroyl quinic acid + [Reduced NADPH---hemoprotein reductase] + Oxygen <=> Chlorogenate + [Oxidized NADPH---hemoprotein reductase] + H2O (R04342, EC 1.14.14.96). Catalysed by 5-O-(4-coumaroyl)-D-quinate 3'-monooxygenase: 105033349, 105052441.
Chlorogenate => Caffeoyl-CoA. Caffeoyl-CoA + Quinate <=> CoA + Chlorogenate (R01945, EC 2.3.1.133). Catalysed by shikimate O-hydroxycinnamoyltransferase: 105037012, 105037184, 105060153, 105060154, 140853465, 140854846, 140854847.
